MapMan bin: Protein biosynthesis > organelle machinery > translation termination
Species: Miscanthus sinensis
Database: MapMan bin assignment (PLAZA 5.0)
Identifier: 17.7.5
Parent bin: Protein biosynthesis > organelle machinery
Child terms with annotated genes: Protein biosynthesis > organelle machinery > translation termination > peptide chain release factor (PrfA) (3); Protein biosynthesis > organelle machinery > translation termination > peptide chain release factor (PrfB) (6); Protein biosynthesis > organelle machinery > translation termination > ribosome recycling factor (RRF) (5)

Protein biosynthesis > organelle machinery > translation termination > peptide chain release factor (PrfA) (3):
- Misin10G170500
- MisinT122600
- MisinT439000

Protein biosynthesis > organelle machinery > translation termination > peptide chain release factor (PrfB) (6):
Misin16G118800 Misin01G378700 Misin17G123400 Misin08G325000 Misin07G519100 Misin04G314300

Protein biosynthesis > organelle machinery > translation termination > ribosome recycling factor (RRF) (5):
Misin07G214600, Misin13G008200, Misin11G123700, Misin12G130300, Misin12G129800
